# Lipid metabolism > glycerolipid biosynthesis > phosphatidylethanolamine > mitochondrial phosphatidylserine decarboxylation pathway > phosphatidylserine-transfer-dependent route

Organism: Triticum aestivum
Source: MapMan bin assignment (PLAZA 5.0)

Lipid metabolism > glycerolipid biosynthesis > phosphatidylethanolamine > mitochondrial phosphatidylserine decarboxylation pathway > phosphatidylserine-transfer-dependent route > UPS2-Mdm35 phospholipid transfer complex (9):
- LOC123103577 (uncharacterized protein At4g33100)
- LOC123104153 (PRELI domain containing protein 3A)
- LOC123116094 (uncharacterized protein At4g33100)
- LOC123116399 (PRELI domain containing protein 3A-like)
- LOC123121344 (uncharacterized protein At4g33100)
- LOC123121910 (PRELI domain containing protein 3A)
- LOC123128200 (PRELI domain containing protein 3A)
- LOC123138018 (PRELI domain containing protein 3A)
- LOC123141710 (PRELI domain containing protein 3B)

Identifier: 5.2.4.3.1
Parent bin: Lipid metabolism > glycerolipid biosynthesis > phosphatidylethanolamine > mitochondrial phosphatidylserine decarboxylation pathway
Child terms with annotated genes: Lipid metabolism > glycerolipid biosynthesis > phosphatidylethanolamine > mitochondrial phosphatidylserine decarboxylation pathway > phosphatidylserine-transfer-dependent route > UPS2-Mdm35 phospholipid transfer complex (9)
